Pyrimidine biosynthesis in Halodesulfurarchaeum formicicum HTSR1

Genome GCF_001767315.1 (Euryarchaeota); 9 of 10 orthologous groups present.

- PyrB, Asparta (COG0540; Hte carbamoyltransferase, catalytic subunit): HTSR_RS02945 (WP_070364539.1, 299 aa)
- AllB, Dihydroorotase (COG0044; EC 3.5.2.3): HTSR_RS08030 (WP_070365478.1, 428 aa)
  (S)-dihydroorotate + H2O = N-carbamoyl-L-aspartate + H(+)
- PyrD, Dihydroorotate dehydrogenase (COG0167; EC 1.3.5.2): HTSR_RS00910 (WP_070364169.1, 349 aa)
  (S)-dihydroorotate + a quinone = orotate + a quinol
- PyrE, Orotate phosphoribosyltransferase (COG0461; EC 2.4.2.10): HTSR_RS01350 (WP_070364247.1, 173 aa)
  orotidine 5'-phosphate + diphosphate = orotate + 5-phospho-alpha-D-ribose 1-diphosphate
- PyrF, Orotidine-5'-phosphate decarboxylase (COG0284; EC 4.1.1.23): HTSR_RS01530 (WP_070364280.1, 265 aa)
  orotidine 5'-phosphate + H(+) = UMP + CO2
- Adk, Adenylate kinase (COG0563; EC 2.7.4.3): HTSR_RS02235 (WP_070364410.1, 213 aa)
  AMP + ATP = 2 ADP
- PyrH, Uridylate kinase (COG0528; EC 2.7.4.22): HTSR_RS09580 (WP_070365759.1, 237 aa)
  UMP + ATP = UDP + ADP
- Ndk, Nucleoside diphosphate kinase (COG0105; EC 2.7.4.6): HTSR_RS03715 (WP_070364681.1, 151 aa)
  (1) a ribonucleoside 5'-diphosphate + ATP = a ribonucleoside 5'-triphosphate + ADP. (2) a 2'-deoxyribonucleoside 5'-diphosphate + ATP = a 2'-deoxyribonucleoside 5'-triphosphate + ADP
- PyrG, CTP synthase (UTP-ammonia lyase) (COG0504; EC 6.3.4.2): HTSR_RS01380 (WP_070364253.1, 545 aa)
  UTP + L-glutamine + ATP + H2O = CTP + L-glutamate + ADP + phosphate + 2 H(+)
Not found in this genome: PyrC (COG0418)
